Hypertrophic cardiomyopathy - Phyllostomus hastatus (greater spear-nosed bat)
KEGG pathway phas05410
Organism: Phyllostomus hastatus (greater spear-nosed bat) (Eukaryotes > Animals > Mammals > Chiroptera)
Projected from a reference pathway through KEGG orthologs, so not all of it need apply to this organism.
Class: Human Diseases > Cardiovascular disease

[Interactions and regulation (reference wiring, genes placed by orthology)]
* LAMA2/LAMA1 binds DAG1.
* DAG1 binds DAG1.
* DAG1 binds DMD.
* DMD binds ACTB/ACTG1.
* ITGB1 group (ITGB1, ITGB3, ITGB4, ITGB5, ITGB6, ITGB7, ITGB8) binds ACTB/ACTG1.
* SSPN binds the complex of SGCD + SGCG/SGCZ + SGCB + SGCA/SGCE.
* DTNA binds the complex of SNTA1/SNTB2/SNTB1 + NOS1 + DMD.
* CAV3 binds NOS1.
* TNNC1 binds TNNI3 and TNNT2.
* TNNT2 binds TNNI3 and TPM1 group (TPM1, TPM2, TPM3, TPM4).
* TNNI3 binds ACTC1.
* ACTC1 binds TPM1 group and MYH6/123820490 [MYH6_7].
* MYH6/123820490 [MYH6_7] binds MYL3 and MYL2.
* MYBPC3 binds MYH6/123820490 [MYH6_7].

[Genes]
* ACE (123817563): angiotensin-converting enzyme isoform X1 [K01283; EC 3.4.15.1]
* TNF (123810433): tumor necrosis factor isoform X1 [K03156]
* CACNA1C (123813423): voltage-dependent L-type calcium channel subunit alpha-1C [K04850]
* CACNA1D (123814577): voltage-dependent L-type calcium channel subunit alpha-1D isoform X1 [K04851]
* CACNA1F (123832713): voltage-dependent L-type calcium channel subunit alpha-1F [K04853]
* CACNA1S (123832334): voltage-dependent L-type calcium channel subunit alpha-1S isoform X1 [K04857]
* CACNA2D1 (123811367): voltage-dependent calcium channel subunit alpha-2/delta-1 isoform X1 [K04858]
* CACNA2D2 (123830783): voltage-dependent calcium channel subunit alpha-2/delta-2 isoform X1 [K04859]
* CACNA2D3 (123814505): voltage-dependent calcium channel subunit alpha-2/delta-3 isoform X1 [K04860]
* CACNA2D4 (123813532): voltage-dependent calcium channel subunit alpha-2/delta-4 isoform X1 [K04861]
* CACNB1 (123817470): voltage-dependent L-type calcium channel subunit beta-1 isoform X1 [K04862]
* CACNB2 (123831013): voltage-dependent L-type calcium channel subunit beta-2 isoform X1 [K04863]
* CACNB3 (123812925): voltage-dependent L-type calcium channel subunit beta-3 isoform X1 [K04864]
* CACNB4 (123807622): voltage-dependent L-type calcium channel subunit beta-4 isoform X1 [K04865]
* CACNG1 (123817430): voltage-dependent calcium channel gamma-1 subunit [K04866]
* CACNG2 (123816191): voltage-dependent calcium channel gamma-2 subunit [K04867]
* CACNG3 (123825593): voltage-dependent calcium channel gamma-3 subunit [K04868]
* CACNG4 (123816659): voltage-dependent calcium channel gamma-4 subunit [K04869]
* CACNG5 (123817318): voltage-dependent calcium channel gamma-5 subunit [K04870]
* CACNG6 (123824143): voltage-dependent calcium channel gamma-6 subunit [K04871]
* CACNG7 (123824144): voltage-dependent calcium channel gamma-7 subunit isoform X1 [K04872]
* CACNG8 (123824150): voltage-dependent calcium channel gamma-8 subunit [K04873]
* RYR2 (123832904): ryanodine receptor 2 isoform X1 [K04962]
* IL6 (123811876): interleukin-6 isoform X1 [K05405]
* IGF1 (123810596): insulin-like growth factor I isoform X1 [K05459]
* LAMA2 (123821337): laminin subunit alpha-2 isoform X1 [K05637]
* LAMA1 (123826329): laminin subunit alpha-1 [K05637]
* ACTB (123807437): actin, cytoplasmic 1 [K05692]
* ACTG1 (123816905): actin, cytoplasmic 2 [K05692]
* ITGB1 (123806803): integrin beta-1 isoform X1 [K05719]
* SLC8A3 (123808746): sodium/calcium exchanger 3 isoform X1 [K05849]
* SLC8A1 (123811770): sodium/calcium exchanger 1 isoform X1 [K05849]
* SLC8A2 (123823061): sodium/calcium exchanger 2 [K05849]
* ATP2A3 (123809456): sarcoplasmic/endoplasmic reticulum calcium ATPase 3 isoform X1 [K05853; EC 7.2.2.10]
* ATP2A2 (123822544): sarcoplasmic/endoplasmic reticulum calcium ATPase 2 isoform X1 [K05853; EC 7.2.2.10]
* ATP2A1 (123825463): sarcoplasmic/endoplasmic reticulum calcium ATPase 1 isoform X1 [K05853; EC 7.2.2.10]
* TNNC1 (123814493): troponin C, slow skeletal and cardiac muscles [K05865]
* DAG1 (123830421): dystroglycan 1 [K06265]
* ITGA2B (123817155): integrin alpha-IIb [K06476]
* ITGA1 (123819526): integrin alpha-1 [K06480]
* ITGA2 (123819523): integrin alpha-2 [K06481]
* ITGA3 (123816998): integrin alpha-3 [K06482]
* ITGA4 (123820586): integrin alpha-4 [K06483]
* ITGA5 (123812834): integrin alpha-5 [K06484]
* ITGA6 (123824106): integrin alpha-6 isoform X1 [K06485]
* ITGAV (123820205): integrin alpha-V isoform X1 [K06487]
* ITGB3 (123817163): integrin beta-3 [K06493]
* ITGB4 (123816849): integrin beta-4 isoform X1 [K06525]
* ITGA7 (123812759): integrin alpha-7 isoform X1 [K06583]
* ITGA8 (123831184): integrin alpha-8 [K06584]
* ITGA9 (123830492): integrin alpha-9 [K06585]
* ITGA10 (123804746): integrin alpha-10 isoform X1 [K06586]
* ITGA11 (123808275): integrin alpha-11 [K06587]
* ITGB5 (123827040): integrin beta-5 [K06588]
* ITGB6 (123828273): integrin beta-6 isoform X1 [K06589]
* ITGB7 (123812639): integrin beta-7 isoform X1 [K06590]
* ITGB8 (123811434): integrin beta-8 isoform X1 [K06591]
* PRKAA1 (123824594): 5'-AMP-activated protein kinase catalytic subunit alpha-1 isoform X1 [K07198; EC 2.7.11.31]
* PRKAA2 (123830412): 5'-AMP-activated protein kinase catalytic subunit alpha-2 isoform X1 [K07198; EC 2.7.11.31]
* PRKAB2 (123804388): 5'-AMP-activated protein kinase subunit beta-2 isoform X1 [K07199]
* PRKAB1 (123820791): 5'-AMP-activated protein kinase subunit beta-1 [K07199]
* PRKAG1 (123813127): 5'-AMP-activated protein kinase subunit gamma-1 isoform X1 [K07200]
* PRKAG2 (123817947): 5'-AMP-activated protein kinase subunit gamma-2 isoform X1 [K07200]
* PRKAG3 (123829421): 5'-AMP-activated protein kinase subunit gamma-3 [K07200]
* DES (123828276): desmin [K07610]
* TPM3 (123833461): tropomyosin alpha-3 chain isoform X1 [K09290]
* AGT (123804835): angiotensinogen [K09821]
* MYL2 (123823427): myosin regulatory light chain 2, ventricular/cardiac muscle isoform [K10351]
* DMD (123829987): dystrophin isoform X1 [K10366]
* TPM1 (123808547): tropomyosin alpha-1 chain isoform X1 [K10373]
* TPM2 (123819932): tropomyosin beta chain isoform X1 [K10374]
* TPM4 (123828376): tropomyosin alpha-4 chain isoform X1 [K10375]
* TNNI3 (123813365): troponin I, cardiac muscle [K12044]
* TNNT2 (123804664): troponin T, cardiac muscle isoform X1 [K12045]
* ACTC1 (123808170): actin, alpha cardiac muscle 1 [K12314]
* SGCD (123807165): delta-sarcoglycan [K12563]
* SGCG (123818936): gamma-sarcoglycan [K12564]
* SGCA (123817119): alpha-sarcoglycan [K12565]
* SGCB (123815877): beta-sarcoglycan [K12566]
* MYBPC3 (123810081): myosin-binding protein C, cardiac-type [K12568]
* EMD (123823101): emerin [K12569]
* LMNA (123804648): lamin [K12641]
* MYL3 (123830596): myosin light chain 3 [K12749]
* CAV3 (123814508): caveolin-3 [K12959]
* NOS1 (123820989): nitric oxide synthase, brain [K13240; EC 1.14.13.39]
* TGFB1 (123823713): transforming growth factor beta-1 proprotein [K13375]
* TGFB2 (123804941): transforming growth factor beta-2 proprotein isoform X1 [K13376]
* TGFB3 (123808879): transforming growth factor beta-3 proprotein [K13377]
* EDN1 (123824015): endothelin-1 [K16366]
* MYH6 (123820474): myosin-6 [K17751]
* 123820490: LOW QUALITY PROTEIN: myosin-7-like [K17751]
* SSPN (123812939): sarcospan [K22194]
* SNTA1 (123815307): alpha-syntrophin [K24063]
* SNTB2 (123805765): beta-syntrophin [K24064]
* SNTB1 (123833186): beta-syntrophin [K24064]
* DTNA (123825952): dystrobrevin alpha [K26998]
* SGCE (123811512): epsilon-sarcoglycan [K27061]
* SGCZ (123807559): zeta-sarcoglycan [K27062]
